# Aminobenzoate degradation - Limnobaculum zhutongyuii
KEGG pathway prag00627
Organism: Limnobaculum zhutongyuii (Prokaryotes > Bacteria > Enterobacteria > Limnobaculum)
Derived from the reference map by orthology, which does not show that the pathway is active here.
Class: Metabolism > Xenobiotics biodegradation and metabolism

## Reactions
  Benzoyl phosphate => Benzoate. Benzoyl phosphate + H2O <=> Benzoate + Orthophosphate (R01421, EC 3.6.1.7). Catalysed by acylphosphatase: EKN56_18175.
  Phenol => 4-Hydroxybenzoate. 4-Hydroxybenzoate <=> Phenol + CO2 (R01238, EC 4.1.1.61). Catalysed by flavin prenyltransferase: EKN56_06150.
  3-Hydroxy-5-oxohexanoate => 3-Hydroxy-5-oxohexanoyl-CoA. 3-Hydroxy-5-oxohexanoate + Acetyl-CoA <=> 3-Hydroxy-5-oxohexanoyl-CoA + Acetate (R07832, EC 2.8.3.8). Catalysed by acetate CoA/acetoacetate CoA-transferase alpha subunit: atoD (EKN56_15045), atoD (EKN56_18030), atoD (EKN56_01465); acetate CoA/acetoacetate CoA-transferase beta subunit: EKN56_15040, EKN56_18035, EKN56_01470.
